Purine catabolism in Aliivibrio salmonicida LFI1238
Subsystem of AGORA2 Aliivibrio salmonicida LFI1238, a genome-scale metabolic model of Aliivibrio salmonicida LFI1238, version 2.01. It holds 8 reactions and 12 genes.

1. 5aizc decarboxylase, EC 4.1.1.21
   5-amino-1-(5-phospho-D-ribosyl)imidazole-4-carboxylate + proton → 5-amino-1-(5-phospho-D-ribosyl)imidazole + Carbon dioxide  (cytosol)
   Genes: (Aliivibrio_salmonicida_LFI1238__.RAST.CDS.89 and (Aliivibrio_salmonicida_LFI1238__.RAST.CDS.88 or Aliivibrio_salmonicida_LFI1238__.RAST.CDS.1690)) or (Aliivibrio_salmonicida_LFI1238__.RAST.CDS.88 or Aliivibrio_salmonicida_LFI1238__.RAST.CDS.1690) or Aliivibrio_salmonicida_LFI1238__.RAST.CDS.89
   MetaNetX MNXR81638

2. 5-Nucleotidase (IMP), EC 3.1.3.5, 3.1.3.99
   Water + IMP → Inosine + hydrogenphosphate  (cytosol)
   Genes: Aliivibrio_salmonicida_LFI1238__.RAST.CDS.3740 or Aliivibrio_salmonicida_LFI1238__.RAST.CDS.1934 or Aliivibrio_salmonicida_LFI1238__.RAST.CDS.1935 or Aliivibrio_salmonicida_LFI1238__.RAST.CDS.846
   Rhea 27721; KEGG R01126; MetaNetX MNXR102030

3. Purine-Nucleoside Phosphorylase (Inosine), EC 2.4.2.1, 2.4.2.15
   Inosine + hydrogenphosphate ⇌ Hypoxanthine + alpha-D-Ribose 1-phosphate  (cytosol)
   Genes: Aliivibrio_salmonicida_LFI1238__.RAST.CDS.660 or Aliivibrio_salmonicida_LFI1238__.RAST.CDS.659 or Aliivibrio_salmonicida_LFI1238__.RAST.CDS.3748
   Rhea 27649; KEGG R01863; MetaNetX MNXR103347

4. Purine-Nucleoside Phosphorylase (Deoxyinosine), EC 2.4.2.1, 2.4.2.4
   Deoxyinosine + hydrogenphosphate ⇌ 2-Deoxy-D-ribose 1-phosphate + Hypoxanthine  (cytosol)
   Genes: Aliivibrio_salmonicida_LFI1238__.RAST.CDS.659 or Aliivibrio_salmonicida_LFI1238__.RAST.CDS.3748 or Aliivibrio_salmonicida_LFI1238__.RAST.CDS.660
   Rhea 27753; KEGG R02748; MetaNetX MNXR103348

5. Purine-Nucleoside Phosphorylase (Deoxyadenosine), EC 2.4.2.1
   2-deoxyadenosine + hydrogenphosphate ⇌ 2-Deoxy-D-ribose 1-phosphate + Adenine  (cytosol)
   Genes: Aliivibrio_salmonicida_LFI1238__.RAST.CDS.659 or Aliivibrio_salmonicida_LFI1238__.RAST.CDS.3748 or Aliivibrio_salmonicida_LFI1238__.RAST.CDS.660
   Rhea 27745; KEGG R02557; MetaNetX MNXR103344

6. Purine-Nucleoside Phosphorylase (Deoxyguanosine), EC 2.4.2.1, 2.4.2.4
   Deoxyguanosine + hydrogenphosphate ⇌ 2-Deoxy-D-ribose 1-phosphate + Guanine  (cytosol)
   Genes: Aliivibrio_salmonicida_LFI1238__.RAST.CDS.3748 or Aliivibrio_salmonicida_LFI1238__.RAST.CDS.659 or Aliivibrio_salmonicida_LFI1238__.RAST.CDS.660
   Rhea 27741; KEGG R01969; MetaNetX MNXR103346

7. Purine-Nucleoside Phosphorylase (Guanosine), EC 2.4.2.1, 2.4.2.15
   Guanosine + hydrogenphosphate ⇌ Guanine + alpha-D-Ribose 1-phosphate  (cytosol)
   Genes: Aliivibrio_salmonicida_LFI1238__.RAST.CDS.660 or Aliivibrio_salmonicida_LFI1238__.RAST.CDS.659 or Aliivibrio_salmonicida_LFI1238__.RAST.CDS.3748
   Rhea 13236; KEGG R02147; MetaNetX MNXR103345

8. xanthine phosphoribosyltransferase, EC 2.4.2.22, 2.4.2.8
   5-Phospho-alpha-D-ribose 1-diphosphate + Xanthine → Diphosphate + Xanthosine 5-phosphate  (cytosol)
   Genes: Aliivibrio_salmonicida_LFI1238__.RAST.CDS.2774 or Aliivibrio_salmonicida_LFI1238__.RAST.CDS.1032
   KEGG R02142; MetaNetX MNXR105243

Genes: Aliivibrio_salmonicida_LFI1238__.RAST.CDS.89, Aliivibrio_salmonicida_LFI1238__.RAST.CDS.88, Aliivibrio_salmonicida_LFI1238__.RAST.CDS.1690, Aliivibrio_salmonicida_LFI1238__.RAST.CDS.3740, Aliivibrio_salmonicida_LFI1238__.RAST.CDS.1934, Aliivibrio_salmonicida_LFI1238__.RAST.CDS.1935, Aliivibrio_salmonicida_LFI1238__.RAST.CDS.846, Aliivibrio_salmonicida_LFI1238__.RAST.CDS.659, Aliivibrio_salmonicida_LFI1238__.RAST.CDS.3748, Aliivibrio_salmonicida_LFI1238__.RAST.CDS.660, Aliivibrio_salmonicida_LFI1238__.RAST.CDS.2774, Aliivibrio_salmonicida_LFI1238__.RAST.CDS.1032